Tricarboxylic acid cycle in Psychrobacter sanguinis

Class: Carbohydrate metabolism. Proteins placed by automatic annotation (unreviewed entries).

Sub-pathway: isocitrate from oxaloacetate
Step 1 of 2: citrate synthase (unknown stereospecificity) (EC 2.3.3.16); citrate (Si)-synthase (EC 2.3.3.1). Genes: gltA (GB996_02010, A0A844LZ94)
  oxaloacetate + acetyl-CoA + H2O = citrate + CoA + H(+) [RHEA:16845]
Step 1 of 2: citrate synthase (unknown stereospecificity) (EC 2.3.3.16); citrate (Si)-synthase (EC 2.3.3.1); 2-methylcitrate synthase (EC 2.3.3.5). Genes: prpC (GB996_06595, A0A844M0J6)
  oxaloacetate + acetyl-CoA + H2O = citrate + CoA + H(+) [RHEA:16845]
  propanoyl-CoA + oxaloacetate + H2O = (2S,3S)-2-methylcitrate + CoA + H(+) [RHEA:23780]
Step 2 of 2: aconitate hydratase (EC 4.2.1.3); 2-methylisocitrate dehydratase (EC 4.2.1.99). Genes: acnB (GB996_03745, A0A844LYZ8), acnA (GB996_02955, A0A844LZQ7)
  citrate = D-threo-isocitrate [RHEA:10336]
  (2S,3R)-3-hydroxybutane-1,2,3-tricarboxylate = 2-methyl-cis-aconitate + H2O [RHEA:17941]

Sub-pathway: succinate from succinyl-CoA (ligase route)
Step 1 of 1: succinate--CoA ligase (ADP-forming) (EC 6.2.1.5); succinate--CoA ligase (GDP-forming) (EC 6.2.1.4). Genes: sucC (GB996_01970, A0A844LXV6), sucD (GB996_01965, A0A844LYY0)
  succinate + ATP + CoA = succinyl-CoA + ADP + phosphate [RHEA:17661]
  GTP + succinate + CoA = succinyl-CoA + GDP + phosphate [RHEA:22120]

Sub-pathway: fumarate from succinate (eukaryal route)
Step 1 of 1: succinate dehydrogenase (EC 1.3.5.1). Genes: GB996_01995 (A0A844LYB3)
  a quinone + succinate = fumarate + a quinol [RHEA:40523]

Sub-pathway: (S)-malate from fumarate
Step 1 of 1: fumarate hydratase (EC 4.2.1.2). Genes: fumC (GB996_08825, A0A844M2J0)
  (S)-malate = fumarate + H2O [RHEA:12460]

Not placed at a step:
Other members. Genes: sdhD (GB996_02000, A0A844LYC3)
